A KEGG organism pathway
Organism: Aciduricibacillus chroicocephali (Prokaryotes > Bacteria > Bacilli > Aciduricibacillus)
Projected from a reference pathway through KEGG orthologs, so not all of it need apply to this organism.
Only part of this genome's gene assignments is listed here.

[Reactions]
- Formamide => Ammonia. Formamide + H2O <=> Formate + Ammonia (R00524, EC 3.5.1.49). Catalysed by formamidase: QR721_12890; formamidase: QR721_03865.
- L-Asparagine => L-Aspartate. L-Asparagine + H2O <=> L-Aspartate + Ammonia (R00485, EC 3.5.1.1). Catalysed by L-asparaginase: QR721_07260.
- 3-Cyano-L-alanine => gamma-Glutamyl-beta-cyanoalanine. 3-Cyano-L-alanine + L-Glutamate <=> gamma-Glutamyl-beta-cyanoalanine + H2O (R03970, EC 2.3.2.2). Catalysed by gamma-glutamyltranspeptidase / glutathione hydrolase: ggt (QR721_02175), ggt (QR721_05145).
- 3-Aminopropiononitrile => gamma-Glutamyl-beta-aminopropiononitrile. 3-Aminopropiononitrile + L-Glutamate <=> gamma-Glutamyl-beta-aminopropiononitrile + H2O (R03971, EC 2.3.2.2). Catalysed by gamma-glutamyltranspeptidase / glutathione hydrolase: ggt.
- Glycine <=> L-Serine. 5,10-Methylenetetrahydrofolate + Glycine + H2O <=> Tetrahydrofolate + L-Serine (R00945, EC 2.1.2.1). Catalysed by glycine hydroxymethyltransferase: glyA (QR721_11215).

This pathway is Cyanoamino acid metabolism - Aciduricibacillus chroicocephali.
KEGG pathway achp00460
Class: Metabolism > Metabolism of other amino acids
